External stimuli response > symbiont > arbuscule branching
Lotus japonicus, MapMan bin assignment (PLAZA 5.0)

Identifier: 26.10.2
Parent bin: External stimuli response > symbiont
Child terms with annotated genes: External stimuli response > symbiont > arbuscule branching > GRAS transcription factor (RAM1) (1); External stimuli response > symbiont > arbuscule branching > RAM1-dependent transcription factor (WRI5) (3); External stimuli response > symbiont > arbuscule branching > transcription factor (RAD1) (3); External stimuli response > symbiont > arbuscule branching > transcription factor (MIG1) (4)

External stimuli response > symbiont > arbuscule branching > GRAS transcription factor (RAM1) (1):
Lj1g0015499

External stimuli response > symbiont > arbuscule branching > RAM1-dependent transcription factor (WRI5) (3):
Lj2g0014775, Lj1g0028067, Lj2g0011678

External stimuli response > symbiont > arbuscule branching > transcription factor (RAD1) (3):
Lj1g0015499, Lj3g0020609, Lj4g0011127

External stimuli response > symbiont > arbuscule branching > transcription factor (MIG1) (4):
Lj1g0015593 Lj5g0022153 Lj6g0001963 Lj6g0003720
